Drug metabolism in Dysgonomonas mossii DSM 22836 (part 2 of 2)
Subsystem of AGORA2 Dysgonomonas mossii DSM 22836, a genome-scale metabolic model of Dysgonomonas mossii DSM 22836, version 2.01. It holds 181 reactions and 5 genes.

reaction | equation | compartment | EC | gene rule | PMID
GMFL_MII_GLC_GLCAASEepp: M2 Glucuronide beta-glucuronidase  extracellular, periplasmatic | M2 Glucuronide + H2O -> D-glucuronate + Gemfibrozil M2 (Benzyl Alcohol Metabolite) + H+ | periplasm | - | - | -
GMFL_MI_GLC_GLCAASEepp: M1 Glucuronide beta-glucuronidase  extracellular, periplasmatic | M1 Glucuronide + H2O -> D-glucuronate + Gemfibrozil M1 (4-Ring Hydroxylated Metabolite) + H+ | periplasm | - | - | -
GTACMP_GLCAASEepp: glucuronide-thiomethyl-acetaminophen conjugate beta-glucuronidase  extracellular, periplasmatic | glucuronide-thiomethyl-acetaminophen conjugate + H2O -> D-glucuronate + thiomethyl-conjugate-acetaminophen | periplasm | - | - | -
HKtpp: H+/K+ Gastric/Non-Gastric P-ATPase And ABC ATPase, periplasmatic | ATP [cytosol] + H2O [cytosol] + potassium [periplasm] -> ADP [cytosol] + H+ [periplasm] + potassium [cytosol] + phosphate [cytosol] | several | 3.6.3.10, 3.6.3.12 | - | -
HST_37_DIGLC_GLCAASEe2pp: Hesperetin 3 7-Diglucuronide beta-glucuronidase  extracellular, periplasmatic | H2O + Hesperetin 3,7-Diglucuronide -> D-glucuronate + Hesperetin 3-O-Glucuronide (Aglycone Of Hesperidin) | periplasm | - | - | -
HST_3_GLC_GLCAASEepp: Hesperetin 3-O-Glucuronide (Aglycone Of Hesperidin) beta-glucuronidase  extracellular, periplasmatic | H2O + Hesperetin 3-O-Glucuronide (Aglycone Of Hesperidin) -> D-glucuronate + Hesperetin | periplasm | - | - | -
HST_37_DIGLC_GLCAASEepp: Hesperetin 3 7-Diglucuronide beta-glucuronidase  extracellular, periplasmatic | H2O + Hesperetin 3,7-Diglucuronide -> D-glucuronate + Hesperetin 7-O-Glucuronide (Aglycone Of Hesperidin) | periplasm | - | - | -
HST_7_GLC_GLCAASEepp: Hesperetin 7-O-Glucuronide (Aglycone Of Hesperidin) beta-glucuronidase  extracellular, periplasmatic | H2O + Hesperetin 7-O-Glucuronide (Aglycone Of Hesperidin) -> D-glucuronate + Hesperetin | periplasm | - | - | -
HST_3GLC_7S_GLCAASEepp: Hesperetin 3-O-Glucuronide 7-Sulfate beta-glucuronidase  extracellular, periplasmatic | H2O + Hesperetin 3-O-Glucuronide 7-Sulfate -> D-glucuronate + H+ + Hesperetin 7-O-Sulfate | periplasm | - | - | -
HST_7GLC_3S_GLCAASEepp: Hesperetin 7-O-Glucuronide 3-Sulfate beta-glucuronidase  extracellular, periplasmatic | H2O + Hesperetin 7-O-Glucuronide 3-Sulfate -> D-glucuronate + H+ + Hesperetin 3-O-Sulfate | periplasm | - | - | -
IBUPGLUC_GLCAASEepp: ibuprofen acyl glucuronide beta-glucuronidase  extracellular, periplasmatic | H2O + ibuprofen acyl glucuronide -> D-glucuronate + H+ + ibuprofen-S | periplasm | - | - | -
IMN_GLC_GLCAASEepp: Indomethacin Glucuronide beta-glucuronidase  extracellular, periplasmatic | H2O + Indomethacin Glucuronide -> D-glucuronate + H+ + Indomethacin | periplasm | - | - | -
INV_M1_GLCAASEepp: Indanyl Glucuronide M1 beta-glucuronidase  extracellular, periplasmatic | H2O + Indanyl Glucuronide M1 -> D-glucuronate + H+ + Indinavir | periplasm | - | - | -
ISOSORBIDE_5MN_GLC_GLCAASEepp: Isosorbide 5-Mononitrate 2-Beta-D-Glucuronide beta-glucuronidase  extracellular, periplasmatic | H2O + Isosorbide 5-Mononitrate 2-Beta-D-Glucuronide -> D-glucuronate + Isosorbide 5-Mononitrate | periplasm | - | - | -
KPROFEN_GLC_GLCAASEepp: Ketoprofen Glucuronide beta-glucuronidase  extracellular, periplasmatic | H2O + Ketoprofen Glucuronide -> D-glucuronate + H+ + Ketoprofen (2-(3-Benzoylphenyl)Propionic Acid) | periplasm | - | - | -
LSTN1GLUC_GLCAASEepp: Losartan-N1-glucuronide beta-glucuronidase  extracellular, periplasmatic | H2O + Losartan-N1-glucuronide -> D-glucuronate + H+ + Losartan | periplasm | - | - | -
LSTNM4_GLCAASEepp: Losartan-M4 (glucuronide derivative) beta-glucuronidase  extracellular, periplasmatic | H2O + Losartan-M4 (glucuronide derivative) -> D-glucuronate + H+ + Losartan-E3174/ losartan-M6 | periplasm | - | - | -
LSTNM7_GLCAASEepp: Losartan-N2-glucuronide / Losartan-M7 beta-glucuronidase  extracellular, periplasmatic | H2O + Losartan-N2-glucuronide / Losartan-M7 -> D-glucuronate + H+ + Losartan | periplasm | - | - | -
MDZGLC_GLCAASEepp: Midazolam-glucuronide beta-glucuronidase  extracellular, periplasmatic | H2O + Midazolam-Glucuronide -> D-glucuronate + Midazolam | periplasm | - | - | -
MDZ_GLC_GLCAASEepp: Midazolam Glucuronide beta-glucuronidase  extracellular, periplasmatic | H2O + Midazolam Glucuronide -> D-glucuronate + Midazolam | periplasm | - | - | -
MISO_GLC_GLCAASEepp: Misonidazole Glucuronide beta-glucuronidase  extracellular, periplasmatic | H2O + Misonidazole Glucuronide -> D-glucuronate + Misonidazole | periplasm | - | - | -
MRPHN_3GLC_GLCAASEepp: Morphine 3-Glucuronide beta-glucuronidase  extracellular, periplasmatic | H2O + Morphine 3-Glucuronide -> D-glucuronate + H+ + Morphine | periplasm | - | - | -
MRPHN_6GLC_GLCAASEepp: Morphine 6-Glucuronide beta-glucuronidase  extracellular, periplasmatic | H2O + Morphine 6-Glucuronide -> D-glucuronate + H+ + Morphine | periplasm | - | - | -
MTZ_GLC_GLCAASEepp: Metronidazole Beta-D-Glucuronide beta-glucuronidase  extracellular, periplasmatic | H2O + Metronidazole Beta-D-Glucuronide -> D-glucuronate + Metronidazole | periplasm | - | - | -
NSLDP_M5_GLC_GLCAASEepp: Nisoldipine (M5) Glucuronide beta-glucuronidase  extracellular, periplasmatic | H2O + Nisoldipine (M5) Glucuronide -> D-glucuronate + H+ + Nisoldipine (M5) | periplasm | - | - | -
NVERP_GLC_GLCAASEepp: Norverapamil Glucuronide beta-glucuronidase  extracellular, periplasmatic | H2O + H+ + Norverapamil Glucuronide -> D-glucuronate + Norverapamil | periplasm | - | - | -
NZP_NR: Nitrazepam Microbiota nitroreduction | 3 H+ + 3 NADPH + Nitrazepam, Benzalin, Neozepam <-> 7-Amino Nitrozepam + 2 H2O + 3 NADP+ | cytosol | - | 742767.3.1510.peg or 742767.3.1966.peg | -
N_OH_PHTN_GLC_GLCAASEepp: N-Hydroxylated Phenacetin Glucuronide beta-glucuronidase  extracellular, periplasmatic | N-Hydroxylated Phenacetin Glucuronide + H2O -> N-Hydroxylated Phenacetin + D-glucuronate | periplasm | - | - | -
ODSM_EGLTMN_GLC_GLCAASEepp: O-Desmethylepigalantamine Glucuronide beta-glucuronidase  extracellular, periplasmatic | H2O + O-Desmethylepigalantamine Glucuronide -> D-glucuronate + O-Desmethylepigalantamine | periplasm | - | - | -
ODSM_GLTMN_GLC_GLCAASEepp: O-Desmethylgalantamine Glucuronide beta-glucuronidase  extracellular, periplasmatic | H2O + O-Desmethylgalantamine Glucuronide -> D-glucuronate + O-Desmethylgalantamine | periplasm | - | - | -
OH_ETR_GLC_GLCAASEepp: Etravarine Monohydroxylated Glucuronide (M7) beta-glucuronidase  extracellular, periplasmatic | H2O + Etravarine Monohydroxylated Glucuronide (M7) -> D-glucuronate + H+ + Etravarine Monohydroxylated (M1, M2, M3) | periplasm | - | - | -
OH_PBL_GLC_GLCAASEepp: Phenobarbital O-Glucuronide beta-glucuronidase  extracellular, periplasmatic | H2O + Phenobarbital O-Glucuronide -> D-glucuronate + P-Hydroxyphenobarbital | periplasm | - | - | -
PHPPA_GLC_GLCAASEepp: 3-(3-hydroxyphenyl)propionate glucuronide beta-glucuronidase  extracellular, periplasmatic | H2O + 3-(3-Hydroxyphenyl)Propionate Glucuronide -> D-glucuronate + p-hydroxyphenylpropionic acid | periplasm | - | - | -
PHTN_GLC_GLCAASEepp: Phenacetin Glucuronide beta-glucuronidase  extracellular, periplasmatic | H2O + Phenacetin Glucuronide -> N-Hydroxylated Phenacetin + D-glucuronate | periplasm | - | - | -
PROB_GLC_GLCAASEepp: Probenecid Acyl Beta-D-Glucuronide beta-glucuronidase  extracellular, periplasmatic | H2O + Probenecid Acyl Beta-D-Glucuronide -> D-glucuronate + H+ + Probenecid | periplasm | - | - | -
PRONT_GLC_GLCAASEepp: Prontosil Glucuronide beta-glucuronidase  extracellular, periplasmatic | H2O + Prontosil Glucuronide -> D-glucuronate + Prontosil | periplasm | - | - | -
PROPL_GLC_GLCAASEepp: Propranolol Glucuronide beta-glucuronidase  extracellular, periplasmatic | H2O + Propranolol Glucuronide -> D-glucuronate + Propranolol | periplasm | - | - | -
PRX_MII_GLC_GLCAASEepp: Paroxetine Mii Glucuronide beta-glucuronidase  extracellular, periplasmatic | H2O + Paroxetine Mii Glucuronide -> D-glucuronate + H+ + Paroxetine Mii | periplasm | - | - | -
PRX_MI_GLC_GLCAASEepp: Paroxetine Mi Glucuronide beta-glucuronidase  extracellular, periplasmatic | H2O + Paroxetine Mi Glucuronide -> D-glucuronate + H+ + Paroxetine Mi | periplasm | - | - | -
PTVSTGLUC_GLCAASEepp: pitavastatin-glucuronide beta-glucuronidase  extracellular, periplasmatic | 2 H2O + pitavastatin-glucuronide -> 2 D-glucuronate + 2 H+ + pitavastatin | periplasm | - | - | -
PVSGLUC_GLCAASEepp: pravastatin glucuronide beta-glucuronidase  extracellular, periplasmatic | H2O + pravastatin glucuronide -> D-glucuronate + pravastatin | periplasm | - | - | -
PYNP_BRV: Pyrimidine-Nucleoside Phosphorylase (Brivudine) | 2 Brivudine + O2 + 2 phosphate -> 2 (E)-5-(2-Bromovinyl)Uracil + 2 alpha-D-Ribose 1-phosphate | cytosol | - | 742767.3.114_17.peg | -
PYNP_SRV: Pyrimidine-Nucleoside Phosphorylase (Sorivudine) | phosphate + Sorivudine -> (E)-5-(2-Bromovinyl)Uracil + alpha-D-Ribose 1-phosphate | cytosol | - | 742767.3.114_17.peg | -
R406_GLC_GLCAASEepp: Lactam N-Glucuronide Of R406 beta-glucuronidase  extracellular, periplasmatic | H2O + Lactam N-Glucuronide Of R406 -> D-glucuronate + H+ + R406 | periplasm | - | - | -
R529_GLC_GLCAASEepp: Glucuronide R529 beta-glucuronidase  extracellular, periplasmatic | H2O + Glucuronide R529 -> D-glucuronate + H+ + R529 | periplasm | - | - | -
REGFNB_GLC_GLCAASEepp: Regorafenib-glucuronide beta-glucuronidase  extracellular, periplasmatic | H2O + regorafenib-N-ß-glucuronide -> D-glucuronate + H+ + Regorafenib | periplasm | - | - | -
REP_GLC_GLCAASEepp: Repaglinide Acyl-Beta-D-Glucuronide beta-glucuronidase  extracellular, periplasmatic | H2O + Repaglinide Acyl-Beta-D-Glucuronide -> D-glucuronate + H+ + Repaglinide | periplasm | - | - | -
RPN_104557_CB_GLC_GLCAASEepp: SKF 104557 Carbamyl Glucuronide beta-glucuronidase  extracellular, periplasmatic | H2O + SKF 104557 Carbamyl Glucuronide -> CO2 + D-glucuronate + H+ + SKF 104557 (N-Despropyl Ropinirole) | periplasm | - | - | -
RPN_96990_GLC_GLCAASEepp: SKF 96990 Glucuronide beta-glucuronidase  extracellular, periplasmatic | H2O + SKF 96990 Glucuronide -> D-glucuronate + SKF 96990 | periplasm | - | - | -
RPN_OH_GLC_GLCAASEepp: SKF 89124 Glucuronide beta-glucuronidase  extracellular, periplasmatic | H2O + SKF 89124 Glucuronide -> D-glucuronate + Hydroxy Ropinirole | periplasm | - | - | -
RSVGLUC_GLCAASEepp: rosuvastatin-glucuronide beta-glucuronidase  extracellular, periplasmatic | 2 H2O + rosuvastatin-glucuronide -> 2 D-glucuronate + 2 H+ + rosuvastatin | periplasm | - | - | -
R_6OH_WARF_GLC_GLCAASEepp: R-6-Hydroxywarfarin Glucuronate beta-glucuronidase  extracellular, periplasmatic | R-6-Hydroxywarfarin Glucuronate + H2O -> R-6-Hydroxywarfarin + D-glucuronate + 2 H+ | periplasm | - | - | -
R_7OH_WARF_GLC_GLCAASEepp: R-7-Hydroxy Warfarin Glucuronate beta-glucuronidase  extracellular, periplasmatic | R-7-Hydroxy Warfarin Glucuronate + H2O -> R-7-Hydroxywarfarin + D-glucuronate + 2 H+ | periplasm | - | - | -
R_8OH_WARF_GLC_GLCAASEepp: R-8-Hydroxywarfarin Glucuronate beta-glucuronidase  extracellular, periplasmatic | R-8-Hydroxywarfarin Glucuronate + H2O -> R-8-Hydroxywarfarin + D-glucuronate + 2 H+ | periplasm | - | - | -
SCH_488128_GLCAASEepp: SCH 488128 beta-glucuronidase  extracellular, periplasmatic | H2O + SCH 488128 -> Ezetimibe + D-glucuronate | periplasm | - | - | -
SCH_57871_GLC_GLCAASEepp: SCH 57871 Glucuronide beta-glucuronidase  extracellular, periplasmatic | H2O + SCH 57871 Glucuronide -> D-glucuronate + SCH 57871 | periplasm | - | - | -
SFND_1689_GLC_GLCAASEepp: Nw 1689 Acyl Glucuronide beta-glucuronidase  extracellular, periplasmatic | H2O + Nw 1689 Acyl Glucuronide -> D-glucuronate + H+ + Nw 1689 (N-Dealkylated Safinamide) | periplasm | - | - | -
SFTZ_GLC_GLCAASEepp: Sulfathiazole Glucuronide beta-glucuronidase  extracellular, periplasmatic | H2O + Sulfathiazole Glucuronide -> D-glucuronate + Sulfathiazole | periplasm | - | - | -
SIMVGLUC_GLCAASEepp: simvastatin-acyl-glucuronide beta-glucuronidase  extracellular, periplasmatic | H2O + simvastatin-acyl-glucuronide -> D-glucuronate + H+ + simvastatin dihydroxy acid form | periplasm | - | - | -
SMAP_GLC_GLCAASEepp: 2-Sulfamoylacetylphenol Glucuronide beta-glucuronidase  extracellular, periplasmatic | H2O + 2-Sulfamoylacetylphenol Glucuronide -> D-glucuronate + H+ + 2-Sulfamoylacetylphenol | periplasm | - | - | -
SN38G_GLCAASEepp: SN38 glucuronide beta-glucuronidase  extracellular, periplasmatic | H2O + SN38 glucuronide -> D-glucuronate + H+ + SN-38 | periplasm | - | - | -
SPZ_GLC_GLCAASEepp: Sulfinpyrazone Glucuronide beta-glucuronidase  extracellular, periplasmatic | H2O + Sulfinpyrazone Glucuronide -> D-glucuronate + Sulfinpyrazone | periplasm | - | - | -
SPZ_SFN_GLC_GLCAASEepp: Sulfinpyrazone Sulfone Glucuronide beta-glucuronidase  extracellular, periplasmatic | H2O + Sulfinpyrazone Sulfone Glucuronide -> D-glucuronate + Sulfinpyrazone Sulfone | periplasm | - | - | -
STG_M3_GLCAASEepp: Sitagliptin M3 (Ether Glucuronide Conjugate Of A Hydroxylated Derivative) beta-glucuronidase  extracellular, periplasmatic | H2O + Sitagliptin M3 (Ether Glucuronide Conjugate Of A Hydroxylated Derivative) -> D-glucuronate + Sitagliptin | periplasm | - | - | -
STG_M4_GLCAASEepp: Sitagliptin M4 (N-Carbomyl Glucuronide Conjugate) beta-glucuronidase  extracellular, periplasmatic | H2O + H+ + Sitagliptin M4 (N-Carbomyl Glucuronide Conjugate) -> CO2 + D-glucuronate + Sitagliptin | periplasm | - | - | -
S_4OH_WARF_GLC_GLCAASEepp: S-4-Hydroxywarfarin Glucuronate beta-glucuronidase  extracellular, periplasmatic | S-4-Hydroxywarfarin Glucuronate + H2O -> S-4-Hydroxywarfarin + D-glucuronate + 2 H+ | periplasm | - | - | -
S_6OH_WARF_GLC_GLCAASEepp: S-6-Hydroxywarfarin Glucuronate beta-glucuronidase  extracellular, periplasmatic | S-6-Hydroxywarfarin Glucuronate + H2O -> S-6-Hydroxywarfarin + D-glucuronate + 2 H+ | periplasm | - | - | -
TAT_GLCAASEepp: N-(2-Methyl-3-Chlorophenyl)-Anthranilic Acid beta-glucuronidase  extracellular, periplasmatic | H2O + N-(2-Methyl-3-Chlorophenyl)-Anthranilic Acid -> D-glucuronate + H+ + Tolfenamic Acid | periplasm | - | - | -
TGZ_GLC_GLCAASEepp: Troglitazone Glucuronide beta-glucuronidase  extracellular, periplasmatic | H2O + Troglitazone Glucuronide -> D-glucuronate + Troglitazone | periplasm | - | - | -
TLF_A_M1_GLCAASEepp: N-(2-Hydroxymethyl-3-Chlorophenyl)-Anthranilic Acid beta-glucuronidase  extracellular, periplasmatic | H2O + N-(2-Hydroxymethyl-3-Chlorophenyl)-Anthranilic Acid -> D-glucuronate + H+ + Tolfenamic Acid 2 | periplasm | - | - | -
TLF_A_M2_GLCAASEepp: N-(2-Hydroxymethyl-3-Chloro-4-Hydroxyphenyl)-Anthranilic Acid beta-glucuronidase  extracellular, periplasmatic | H2O + N-(2-Hydroxymethyl-3-Chloro-4-Hydroxyphenyl)-Anthranilic Acid -> D-glucuronate + H+ + Tolfenamic Acid 2A | periplasm | - | - | -
TLF_A_M3_GLCAASEepp: N-(2-Formyl-3-Chlorophenyl) Anthranilic Acid beta-glucuronidase  extracellular, periplasmatic | H2O + N-(2-Formyl-3-Chlorophenyl) Anthranilic Acid -> D-glucuronate + H+ + Tolfenamic Acid 3 | periplasm | - | - | -
TLF_A_M4A_GLCAASEepp: Tolfenamic Acid M4A beta-glucuronidase  extracellular, periplasmatic | H2O + Tolfenamic Acid M4A -> D-glucuronate + H+ + Tolfenamic Acid 1A | periplasm | - | - | -
TLF_A_M4_GLCAASEepp: N-(2-Methyl-3- Chloro-4-Hydroxyphenyl)-Anthranilic Acid beta-glucuronidase  extracellular, periplasmatic | H2O + N-(2-Methyl-3- Chloro-4-Hydroxyphenyl)-Anthranilic Acid -> D-glucuronate + H+ + Tolfenamic Acid 1A | periplasm | - | - | -
TLF_A_M5A_GLCAASEepp: Tolfenamic Acid M5A beta-glucuronidase  extracellular, periplasmatic | H2O + Tolfenamic Acid M5A -> D-glucuronate + Tolfenamic Acid 1B | periplasm | - | - | -
TLF_A_M5B_GLCAASEepp: Tolfenamic Acid M5B beta-glucuronidase  extracellular, periplasmatic | H2O + Tolfenamic Acid M5B -> D-glucuronate + N-(2-Methyl-3-Chloro-5-Hydroxyphenyl)-Anthranilic Acid | periplasm | - | - | -
TLF_A_M5_GLCAASEepp: N-(2-Methyl-3-Chloro-5-Hydroxyphenyl)-Anthranilic Acid beta-glucuronidase  extracellular, periplasmatic | H2O + N-(2-Methyl-3-Chloro-5-Hydroxyphenyl)-Anthranilic Acid -> D-glucuronate + H+ + Tolfenamic Acid 1B | periplasm | - | - | -
TLF_A_M6_GLCAASEepp: N-(2-Carboxy-3-Chlorophenyl)-Anthranilic Acid beta-glucuronidase  extracellular, periplasmatic | H2O + N-(2-Carboxy-3-Chlorophenyl)-Anthranilic Acid -> D-glucuronate + H+ + Tolfenamic Acid 4 | periplasm | - | - | -
TLF_A_M9_GLCAASEepp: N-(2-Methyl-3-Chloro-4-Metoxyphenyl)-Anthranilic Acid beta-glucuronidase  extracellular, periplasmatic | H2O + N-(2-Methyl-3-Chloro-4-Metoxyphenyl)-Anthranilic Acid -> D-glucuronate + H+ + Tolfenamic Acid 1X | periplasm | - | - | -
TLMS_GLC_GLCAASEepp: Telmisartan Glucuronide beta-glucuronidase  extracellular, periplasmatic | H2O + Telmisartan Glucuronide -> D-glucuronate + H+ + Telmisartan | periplasm | - | - | -
TOLCP_AC_GLC_GLCAASEepp: Tolcapone N-Acetyl Amino Glucuronide beta-glucuronidase  extracellular, periplasmatic | H2O + Tolcapone N-Acetyl Amino Glucuronide -> D-glucuronate + Tolcapone N-Acetyl Amino Metabolite | periplasm | - | - | -
TOLCP_AM_GLC_GLCAASEepp: Tolcapone Amine Glucuronide beta-glucuronidase  extracellular, periplasmatic | H2O + Tolcapone Amine Glucuronide -> D-glucuronate + Tolcapone Amine Derivative | periplasm | - | - | -
TOLCP_GLC_GLCAASEepp: Tolcapone 3-Beta-D-Glucuronide beta-glucuronidase  extracellular, periplasmatic | H2O + Tolcapone 3-Beta-D-Glucuronide -> D-glucuronate + Tolcapone | periplasm | - | - | -
TPNO_1GLC_4G_GLCAASEepp: Tempol 1-O-Glucuronide And 4-O-Glucoside beta-glucuronidase  extracellular, periplasmatic | H2O + Tempol 1-O-Glucuronide And 4-O-Glucoside -> D-glucuronate + H+ + Tempol 4-O-Glucoside | periplasm | - | - | -
TPNO_4GLC_GLCAASEepp: Tempol 4-O-Glucuronide beta-glucuronidase  extracellular, periplasmatic | H2O + Tempol 4-O-Glucuronide -> D-glucuronate + H+ + Tempol Hydroxylamine | periplasm | - | - | -
TSACMGLUC_GLCAASEepp: thiomethyl-sulphoxide-acetaminophen-glucuronide beta-glucuronidase  extracellular, periplasmatic | H2O + thiomethyl-sulphoxide-acetaminophen-glucuronide -> D-glucuronate + thiomethyl-sulphoxide-conjugate-acetaminophen | periplasm | - | - | -
ELTR_M3_GLCAASEepp: Eltrombopag M3 (Glucuronide Conjugate) beta-glucuronidase  extracellular, periplasmatic | 2 S-Adenosyl-L-homocysteine [cytosol] + Eltrombopag M3 (Glucuronide Conjugate) [periplasm] + 4 H+ [cytosol] + 2 NADH [cytosol] -> 2 S-Adenosyl-L-methionine [cytosol] + D-glucuronate [periplasm] + 2 NAD+ [cytosol] + Sb-611855 (Intermediate Of M3) [periplasm] | several | - | - | -
GLC3MEACP_GLCAASEepp: glucuronide-conjugate of 3-methoxy-acetaminophen beta-glucuronidase  extracellular, periplasmatic | S-Adenosyl-L-methionine [cytosol] + glucuronide-conjugate of 3-methoxy-acetaminophen [periplasm] + H2O [periplasm] -> 3-methoxy-acetaminophen [periplasm] + S-Adenosyl-L-homocysteine [cytosol] + D-glucuronate [periplasm] + H+ [periplasm] | several | - | - | -